Organism: Setaria viridis
Source: MapMan bin assignment (PLAZA 5.0)

Genes assigned to this bin (1):
- LOC117866221 (protein TPLATE)

MapMan bin: Vesicle trafficking > post-Golgi trafficking > clathrin coated vesicle (CCV) machinery > TPLATE cargo co-adaptor complex > component TPLATE
Identifier: 22.3.1.7.1
Parent bin: Vesicle trafficking > post-Golgi trafficking > clathrin coated vesicle (CCV) machinery > TPLATE cargo co-adaptor complex
